Glycerophospholipid metabolism in Desulfatibacillum alkenivorans DSM 16219

Class: Membrane lipid metabolism. Proteins placed by automatic annotation (unreviewed entries).

Member: glycerol-3-phosphate dehydrogenase [NAD(P)(+)] (EC 1.1.1.94); glycerol-3-phosphate dehydrogenase (NAD(+)) (EC 1.1.1.8). Genes: gpsA (SAMN02745216_03744, A0A1M6TSW2)
  sn-glycerol 3-phosphate + NAD(+) = dihydroxyacetone phosphate + NADH + H(+) [RHEA:11092]
  sn-glycerol 3-phosphate + NADP(+) = dihydroxyacetone phosphate + NADPH + H(+) [RHEA:11096]
